Phosphotransferase system (PTS) - Williamsia herbipolensis
KEGG pathway whr02060
Organism: Williamsia herbipolensis (Prokaryotes > Bacteria > Actinomycetota > Williamsia)
Derived from the reference map by orthology, which does not show that the pathway is active here.
Class: Environmental Information Processing > Membrane transport

Interactions and regulation (reference wiring, genes placed by orthology)
OG579_01240 [ptsI] activates OG579_01220 [ptsH] by phosphorylation.
OG579_01220 [ptsH] activates OG579_01225 [fruA] by phosphorylation.
OG579_01230 [fruK] is linked to beta-D-Fructose 1,6-bisphosphate (relation type not given).

Genes
OG579_01240: PEP-utilizing enzyme [K08483; EC 2.7.3.9]
OG579_01220: HPr family phosphocarrier protein [K02784]
OG579_01225: fructose-specific PTS transporter subunit EIIC [K02770; EC 2.7.1.202]
OG579_01230: 1-phosphofructokinase family hexose kinase [K00882; EC 2.7.1.56]
